Pathway: Circadian rhythm - fly - Delphinus delphis (saddleback dolphin)
KEGG pathway ddp04711
Organism: Delphinus delphis (saddleback dolphin) (Eukaryotes > Animals > Mammals > Artiodactyla)
Genes are placed on KEGG's reference pathway by orthology. The organism may not use every step.
Class: Organismal Systems > Environmental adaptation

Interactions and regulation (reference wiring, genes placed by orthology)
  Key: -> activation, -| inhibition, => induced expression, =| repressed expression, --- binding, -+- dissociation, ..> indirect effect, -/- lost interaction, ... state change.
  CSNK1E phosphorylates PER2
  PER2 -> the complex of CSNK1E + PER2
  the complex of CSNK1E + PER2 ... the complex of CSNK1E + PER2
  the complex of CSNK1E + PER2 ... the complex of CSNK1E + PER2
  the complex of CSNK1E + PER2 -| the complex of BMAL1 + CLOCK
  the complex of BMAL1 + CLOCK => PER2; HLF
  HLF => CLOCK; BMAL1
  the complex of LSM12 + ATXN2/ATXN2L -> PER2 (indirect effect)

Genes
  CLOCK (132425964): (RefSeq) circadian locomoter output cycles protein kaput isoform X1 [K02223; EC 2.3.1.48]
  BMAL1 (132429785): aryl hydrocarbon receptor nuclear translocator-like protein 1 [K02296]
  PER2 (132428264): period circadian protein 2 [K02633]
  GSK3B (132424716): (RefSeq) glycogen synthase kinase-3 beta isoform X1 [K03083; EC 2.7.11.26]
  CSNK1E (132434077): (RefSeq) casein kinase I isoform X1 [K08960; EC 2.7.11.1]
  HLF (132414311): hepatic leukemia factor [K09057]
  ATXN2 (132435883): ataxin-2 [K23625]
  ATXN2L (132438112): ataxin-2 [K23625]
  LSM12 (132415367): protein LSM12 [K23643]
